Fructose and mannose metabolism in Oncorhynchus tshawytscha
Subsystem of 74940 (GEMsforTrophicLevels), a genome-scale metabolic model of Oncorhynchus tshawytscha. It holds 24 reactions and 91 genes.

- ATP + glyceraldehyde -> ADP + GAP + H+ in the cytosol. HMR_0454 (EC 2.7.1.28), no gene assigned. PMID 12125098.
- D-glucitol + NAD+ <-> fructose + H+ + NADH in the cytosol. HMR_4315 (EC 1.1.1.14), encoded by sord or ENSOTSG00005024099 or LOC112235722.
- ATP + fructose -> ADP + fructose-1-phosphate + H+ in the cytosol. HMR_4310 (EC 2.7.1.3), encoded by khk. PMID 2996495, 7833921.
- ATP + fructose -> ADP + fructose-3-phosphate + H+ in the cytosol. HMR_4318 (EC 2.7.1.-), encoded by nol9 or LOC112240563 or fggy or fam20b or LOC112237811.
- ATP + fructose -> ADP + fructose-6-phosphate + H+ in the cytosol. HMR_4319 (EC 2.7.1.1), encoded by ENSOTSG00005007910 or ENSOTSG00005024998 or ENSOTSG00005031448 or ENSOTSG00005034661 or ENSOTSG00005035141 or ENSOTSG00005035663 or ENSOTSG00005042508 or ENSOTSG00005045447 or ENSOTSG00005045715. PMID 16906315, 7061426, 7150652, 8717435.
- ATP + fructose-6-phosphate -> ADP + fructose-2,6-bisphosphate + H+ in the cytosol. HMR_4297 (EC 2.7.1.105), encoded by pfkfb2a or LOC112254629 or LOC112214479 or LOC112216937 or pfkfb3 or LOC112254464 or pfkfb4b or LOC112216118 or LOC112216313 or ENSOTSG00005027481 or LOC112254409 or LOC112221771. PMID 7506254, 7688733.
- fructose-2,6-bisphosphate + H2O -> fructose-6-phosphate + Pi in the cytosol. HMR_4706 (EC 3.1.3.46, 3.1.3.11), encoded by pfkfb2a or LOC112254629 or LOC112252216 or LOC112214479 or LOC112216937 or pfkfb3 or LOC112254464 or pfkfb4b or LOC112216118 or ENSOTSG00005020024 or LOC112216313 or ENSOTSG00005027481 or ENSOTSG00005036014 or LOC112254409 or ENSOTSG00005040855 or ENSOTSG00005040915 or LOC112223642 or ENSOTSG00005042074 or LOC112221771 or ventx or vox. PMID 11245921, 12379646, 15170386, 15581487, 16316985, 2837207.
- fructose-6-phosphate <-> mannose-6-phosphate in the cytosol. HMR_4383 (EC 5.3.1.8), encoded by mpi. PMID 10571009, 12231825, 15033941, 2085314, 7702210, 8381960.
- mannose-6-phosphate -> mannose-1-phosphate in the cytosol. HMR_4385 (EC 5.4.2.8), encoded by ENSOTSG00005006321 or ENSOTSG00005006327 or LOC112258804 or LOC112226165. PMID 10593562, 12889654, 15361947.
- ATP + mannose-1-phosphate -> ADP + D-mannose-1,6-bisphosphate + H+ in the cytosol. HMR_4320 (EC 2.7.1.-), encoded by nol9 or LOC112240563 or fggy or fam20b or LOC112237811. PMID 10085245.
- GDP + H+ + mannose-1-phosphate -> GDP-mannose + Pi in the cytosol. HMR_4386 (EC 2.7.7.22, 2.7.7.13), encoded by LOC112263265 or gmppb or LOC112255369 or ENSOTSG00005019907 or LOC112235477 or ENSOTSG00005036557 or LOC112225154 or LOC112222296. PMID 13876695.
- GDP-mannose -> GDP-4-dehydro-6-deoxy-D-mannose + H2O in the cytosol. HMR_4399 (EC 4.2.1.47), encoded by gmds or ENSOTSG00005019609 or ENSOTSG00005020813 or ENSOTSG00005021092. PMID 9893952.
- GDP-4-dehydro-6-deoxy-D-mannose + H+ + NADH -> GDP-L-fucose + NAD+ in the cytosol. HMR_4400 (EC 1.1.1.271), encoded by ENSOTSG00005013017 or ENSOTSG00005013019 or ENSOTSG00005013978 or ENSOTSG00005019047 or ENSOTSG00005040050 or LOC112250041. PMID 10410995, 2428310, 9603974.
- GDP-L-fucose + PPi <-> GTP + H+ + L-fucose-1-phosphate in the cytosol. HMR_4401 (EC 2.7.7.30), encoded by ENSOTSG00005024129 or ENSOTSG00005029355 or fpgt. PMID 5646162, 6251080.
- 6-deoxy-L-galactose + ATP <-> ADP + H+ + L-fucose-1-phosphate in the cytosol. HMR_4402 (EC 2.7.1.52), encoded by fcsk. PMID 12056818, 12413479.
- GDP-4-dehydro-6-deoxy-D-mannose + H+ + NADPH -> GDP-L-fucose + NADP+ in the cytosol. HMR_8768 (EC 1.1.1.271), encoded by ENSOTSG00005013017 or ENSOTSG00005013019 or ENSOTSG00005013978 or ENSOTSG00005019047 or ENSOTSG00005040050 or LOC112250041.
- GTP + H+ + mannose-1-phosphate -> GDP-mannose + PPi in the cytosol. HMR_4387 (EC 2.7.7.13), encoded by LOC112263265 or gmppb or ENSOTSG00005019907 or LOC112235477 or ENSOTSG00005036557 or LOC112225154 or LOC112222296. PMID 10025667, 8549746, 9451026.
- D-glucitol + NADP+ <-> glucose + H+ + NADPH in the cytosol. HMR_4316 (EC 1.1.1.21), encoded by ENSOTSG00005002507 or LOC112216839 or LOC112214368 or ENSOTSG00005005929 or LOC112214369 or ENSOTSG00005012442 or ENSOTSG00005018404 or ENSOTSG00005018546 or ENSOTSG00005019674 or ENSOTSG00005021249 or ENSOTSG00005023504 or zgc:101765 or LOC112227208 or zgc:56622 or akr1a1a or ENSOTSG00005046430.
- D-glucitol + NAD+ <-> glucose + H+ + NADH in the cytosol. Aldehyde Reductase (EC 1.1.1.21), no gene assigned. PMID 9537432.
- ATP + D-glucitol -> ADP + H+ + sorbitol-3-phosphate in the cytosol. HMR_4317 (EC 2.7.1.-), encoded by nol9 or LOC112240563 or fggy or fam20b or LOC112237811. PMID 2211634.
- DHAP + glyceraldehyde -> fructose-1-phosphate in the cytosol. HMR_4356 (EC 4.1.2.13), encoded by LOC112267093 or LOC112251805 or LOC112220781 or ENSOTSG00005024605 or LOC112256106 or LOC112265524 or LOC112252008 or LOC112224074 or aldoab. PMID 5114731, 5655259, 6054986.
- 6-deoxy-L-galactose -> L-fuculose in the cytosol. HMR_4403 (EC 5.3.1.25), no gene assigned. PMID 457669, 5050937.
- ATP + mannose -> ADP + H+ + mannose-6-phosphate in the cytosol. HMR_4490 (EC 2.7.1.1), encoded by ENSOTSG00005007910 or ENSOTSG00005024998 or ENSOTSG00005031448 or ENSOTSG00005034661 or ENSOTSG00005035141 or ENSOTSG00005035663 or ENSOTSG00005042508 or ENSOTSG00005045447 or ENSOTSG00005045715. PMID 16906315, 7061426, 7150652, 8717435.
- alpha-D-Glucose <-> D-Fructose in the cytosol. alpha-D-Glucose aldose-ketose-isomerase (EC 5.3.1.5), no gene assigned.